AGORA2 Aeromicrobium massiliense JC14: Transport, extracellular (part 2 of 3)
Organism: Aeromicrobium massiliense JC14
427 reactions and 93 genes.

reaction | equation | compartment | EC | gene rule | PMID
cobalt transport in/out via permease (no H+) | Co2+ [cytosol] <-> Co2+ [extracellular space] | several | - | HGAM_RS11720 | -
beta-glucuronidase reaction product export cerivastatin-M1 | cerivastatin-M1 [cytosol] -> cerivastatin-M1 [extracellular space] | several | - | - | -
beta-glucuronidase reaction product export cerivastatin-M23 | cerivastatin-M23 [cytosol] -> cerivastatin-M23 [extracellular space] | several | - | - | -
cytosine transport inout via proton symporter | cytosine [extracellular space] + H+ [extracellular space] <-> cytosine [cytosol] + H+ [cytosol] | several | - | HGAM_RS05650 or HGAM_RS06345 | -
Glucuronate transport in via proton symport cerivastatin-M1-glucuronide | cerivastatin-M1-glucuronide [extracellular space] + H+ [extracellular space] -> cerivastatin-M1-glucuronide [cytosol] + H+ [cytosol] | several | - | - | -
Glucuronate transport in via proton symport cerivastatin-M23-glucuronide | cerivastatin-M23-glucuronide [extracellular space] + H+ [extracellular space] -> cerivastatin-M23-glucuronide [cytosol] + H+ [cytosol] | several | - | - | -
Glucuronate transport in via proton symport Deaminated Amiodarone Glucuronide (M14) | Deaminated Amiodarone Glucuronide (M14) [extracellular space] + H+ [extracellular space] -> Deaminated Amiodarone Glucuronide (M14) [cytosol] + H+ [cytosol] | several | - | - | -
beta-glucuronidase reaction product export Deaminated Amiodarone (M5) | Deaminated Amiodarone (M5) [cytosol] -> Deaminated Amiodarone (M5) [extracellular space] | several | - | - | -
M-diaminopimelic acid ABC transport | meso-2,6-Diaminoheptanedioate [extracellular space] + ATP [cytosol] + H2O [cytosol] -> meso-2,6-Diaminoheptanedioate [cytosol] + ADP [cytosol] + H+ [cytosol] + phosphate [cytosol] | several | - | - | -
Glucuronate transport in via proton symport Diclofenac Acyl Glucuronide | Diclofenac Acyl Glucuronide [extracellular space] + H+ [extracellular space] -> Diclofenac Acyl Glucuronide [cytosol] + H+ [cytosol] | several | - | - | -
beta-glucuronidase reaction product export Diclofenac | Diclofenac [cytosol] -> Diclofenac [extracellular space] | several | - | - | -
Glucuronate transport in via proton symport Di-N-Desethylamiodarone Glucuronide Conjugate (DDEA_Glc) | Di-N-Desethylamiodarone Glucuronide Conjugate (DDEA_Glc) [extracellular space] + H+ [extracellular space] -> Di-N-Desethylamiodarone Glucuronide Conjugate (DDEA_Glc) [cytosol] + H+ [cytosol] | several | - | - | -
beta-glucuronidase reaction product export Di-N-Desethylamiodarone (DDEA) | Di-N-Desethylamiodarone (DDEA) [cytosol] -> Di-N-Desethylamiodarone (DDEA) [extracellular space] | several | - | - | -
Glucuronate transport in via proton symport Desmethylastemozole Glucuronide | Desmethylastemozole Glucuronide [extracellular space] + H+ [extracellular space] -> Desmethylastemozole Glucuronide [cytosol] + H+ [cytosol] | several | - | - | -
beta-glucuronidase reaction product export Desmethylastemizole | Desmethylastemizole [cytosol] -> Desmethylastemizole [extracellular space] | several | - | - | -
Gemcitabine (2,2-difluorodeoxycytidine) Purine nucleoside ABC transporter | ATP [cytosol] + Gemcitabine [extracellular space] + H2O [cytosol] -> ADP [cytosol] + Gemcitabine [cytosol] + H+ [cytosol] + phosphate [cytosol] | several | - | - | -
2,2-Difluorodeoxyuridine export | 2,2-Difluorodeoxyuridine [cytosol] -> 2,2-Difluorodeoxyuridine [extracellular space] | several | - | - | -
Glucuronate transport in via proton symport Digoxin 16-Glucuronide | Digoxin 16-Glucuronide [extracellular space] + H+ [extracellular space] -> Digoxin 16-Glucuronide [cytosol] + H+ [cytosol] | several | - | - | -
beta-glucuronidase reaction product export Digoxin | Digoxin [cytosol] -> Digoxin [extracellular space] | several | - | - | -
Glucuronate transport in via proton symport Deleobuvir Glucuronide | Deleobuvir Glucuronide [extracellular space] + H+ [extracellular space] -> Deleobuvir Glucuronide [cytosol] + H+ [cytosol] | several | - | - | -
beta-glucuronidase reaction product export Deleobuvir | Deleobuvir [cytosol] -> Deleobuvir [extracellular space] | several | - | - | -
beta-glucuronidase reaction product export 5-O-Desmethyl Donepezil | 5-O-Desmethyl Donepezil [cytosol] -> 5-O-Desmethyl Donepezil [extracellular space] | several | - | - | -
beta-glucuronidase reaction product export 6-O-Desmethyldonepezil | 6-O-Desmethyldonepezil [cytosol] -> 6-O-Desmethyldonepezil [extracellular space] | several | - | - | -
Glucuronate transport in via proton symport Donepezil Metabolite M11 | Donepezil Metabolite M11 [extracellular space] + H+ [extracellular space] -> Donepezil Metabolite M11 [cytosol] + H+ [cytosol] | several | - | - | -
Glucuronate transport in via proton symport Donepezil Metabolite M12 | Donepezil Metabolite M12 [extracellular space] + H+ [extracellular space] -> Donepezil Metabolite M12 [cytosol] + H+ [cytosol] | several | - | - | -
Glucuronate transport in via proton symport Donepezil Metabolite M13 | Donepezil Metabolite M13 [extracellular space] + H+ [extracellular space] -> Donepezil Metabolite M13 [cytosol] + H+ [cytosol] | several | - | - | -
Glucuronate transport in via proton symport Donepezil Metabolite M14 | Donepezil Metabolite M14 [extracellular space] + H+ [extracellular space] -> Donepezil Metabolite M14 [cytosol] + H+ [cytosol] | several | - | - | -
beta-glucuronidase reaction product export Donepezil Metabolite M9 | Donepezil Metabolite M9 [cytosol] -> Donepezil Metabolite M9 [extracellular space] | several | - | - | -
Glucuronate transport in via proton symport Etravarine Dihydroxylated Glucuronide | Etravarine Dihydroxylated Glucuronide [extracellular space] + H+ [extracellular space] -> Etravarine Dihydroxylated Glucuronide [cytosol] + H+ [cytosol] | several | - | - | -
beta-glucuronidase reaction product export Etravarine Dihydroxylated (M4  M5  M6) | Etravarine Dihydroxylated (M4, M5, M6) [cytosol] -> Etravarine Dihydroxylated (M4, M5, M6) [extracellular space] | several | - | - | -
Glucuronate transport in via proton symport Dihydroxyvoriconazole Glucuronide | Dihydroxyvoriconazole Glucuronide [extracellular space] + H+ [extracellular space] -> Dihydroxyvoriconazole Glucuronide [cytosol] + H+ [cytosol] | several | - | - | -
beta-glucuronidase reaction product export Dihydroxyvoriconazole | Dihydroxyvoriconazole [cytosol] -> Dihydroxyvoriconazole [extracellular space] | several | - | - | -
Deoxyribose transport via ABC system | ATP [cytosol] + 2-deoxy-D-ribose [extracellular space] + H2O [cytosol] -> ADP [cytosol] + 2-deoxy-D-ribose [cytosol] + H+ [cytosol] + phosphate [cytosol] | several | - | unknown gene and (HGAM_RS05525 or HGAM_RS05520) and unknown gene and HGAM_RS05515 | -
Glucuronate transport in via proton symport Dextrorphan O-Glucuronide | Dextrorphan O-Glucuronide [extracellular space] + H+ [extracellular space] -> Dextrorphan O-Glucuronide [cytosol] + H+ [cytosol] | several | - | - | -
beta-glucuronidase reaction product export Dextrorphan | Dextrorphan [cytosol] -> Dextrorphan [extracellular space] | several | - | - | -
Glucuronate transport in via proton symport Efavirenz Glucuronide | Efavirenz Glucuronide [extracellular space] + H+ [extracellular space] -> Efavirenz Glucuronide [cytosol] + H+ [cytosol] | several | - | - | -
beta-glucuronidase reaction product export Efavirenz | Efavirenz [cytosol] -> Efavirenz [extracellular space] | several | - | - | -
Glucuronate transport in via proton symport Eltrombopag Glucuronide (M2) | Eltrombopag Glucuronide (M2) [extracellular space] + H+ [extracellular space] -> Eltrombopag Glucuronide (M2) [cytosol] + H+ [cytosol] | several | - | - | -
Glucuronate transport in via proton symport Eltrombopag M3 (Glucuronide Conjugate) | Eltrombopag M3 (Glucuronide Conjugate) [extracellular space] + H+ [extracellular space] -> Eltrombopag M3 (Glucuronide Conjugate) [cytosol] + H+ [cytosol] | several | - | - | -
Glucuronate transport in via proton symport Eltrombopag M4 (Glucuronide Conjugate) | Eltrombopag M4 (Glucuronide Conjugate) [extracellular space] + H+ [extracellular space] -> Eltrombopag M4 (Glucuronide Conjugate) [cytosol] + H+ [cytosol] | several | - | - | -
beta-glucuronidase reaction product export Eltrombopag | Eltrombopag [cytosol] -> Eltrombopag [extracellular space] | several | - | - | -
beta-glucuronidase reaction product export estradiol | Estradiol c [cytosol] -> Estradiol c [extracellular space] | several | - | - | -
beta-glucuronidase reaction product export estriol | Estriol c [cytosol] -> Estriol c [extracellular space] | several | - | - | -
beta-glucuronidase reaction product export estrone | Estrone cytosol [cytosol] -> Estrone cytosol [extracellular space] | several | - | - | -
Glucuronate transport in via proton symport Ezetimibe Glucuronide | Ezetimibe Glucuronide [extracellular space] + H+ [extracellular space] -> Ezetimibe Glucuronide [cytosol] + H+ [cytosol] | several | - | - | -
beta-glucuronidase reaction product export Ezetimibe | Ezetimibe [cytosol] -> Ezetimibe [extracellular space] | several | - | - | -
iron (II) transport via ABC system | ATP [cytosol] + Fe2+ [extracellular space] + H2O [cytosol] -> ADP [cytosol] + Fe2+ [cytosol] + H+ [cytosol] + phosphate [cytosol] | several | - | - | -
iron (III) transport via ABC system | ATP [cytosol] + Fe3+ [extracellular space] + H2O [cytosol] -> ADP [cytosol] + Fe3+ [cytosol] + H+ [cytosol] + phosphate [cytosol] | several | 3.6.3.30 | - | -
Ferrichrome transport via ABC module | ATP [cytosol] + Ferrichrome [extracellular space] + H2O [cytosol] -> ADP [cytosol] + Ferrichrome [cytosol] + H+ [cytosol] + phosphate [cytosol] | several | - | HGAM_RS08805 and unknown gene and HGAM_RS08800 and unknown gene | -
Folate Transport via Proton Symport | Folate [extracellular space] + H+ [extracellular space] <-> Folate [cytosol] + H+ [cytosol] | several | - | - | -
fumarate reversible transport via symport | Fumarate [extracellular space] + H+ [extracellular space] <-> Fumarate [cytosol] + H+ [cytosol] | several | - | HGAM_RS01920 | -
Glucuronate transport in via proton symport fluvstatin-glucuronide | fluvstatin-glucuronide [extracellular space] + H+ [extracellular space] -> fluvstatin-glucuronide [cytosol] + H+ [cytosol] | several | - | - | -
Glucuronate transport in via proton symport des-isopropyl-dihydro-fluvastatin-tetranor-glucuronide | des-isopropyl-dihydro-fluvastatin-tetranor-glucuronide [extracellular space] + H+ [extracellular space] -> des-isopropyl-dihydro-fluvastatin-tetranor-glucuronide [cytosol] + H+ [cytosol] | several | - | - | -
beta-glucuronidase reaction product export des-isopropyl-dihydro-fluvastatin-tetranor | des-isopropyl-dihydro-fluvastatin-tetranor [cytosol] -> des-isopropyl-dihydro-fluvastatin-tetranor [extracellular space] | several | - | - | -
beta-glucuronidase reaction product export fluvastatin | fluvastatin [cytosol] -> fluvastatin [extracellular space] | several | - | - | -
Galactose Transport (Uniport) | D-Galactose [extracellular space] <-> D-Galactose [cytosol] | several | - | - | -
Glucuronate transport in via proton symport glucuronide-conjugate of 3-methoxy-acetaminophen | glucuronide-conjugate of 3-methoxy-acetaminophen [extracellular space] + H+ [extracellular space] -> glucuronide-conjugate of 3-methoxy-acetaminophen [cytosol] + H+ [cytosol] | several | - | - | -
D-gluconate transport via proton symport, reversible | D-gluconate [extracellular space] + H+ [extracellular space] <-> D-gluconate [cytosol] + H+ [cytosol] | several | - | - | -
glucuronate transport in via proton symport | D-glucuronate [extracellular space] + H+ [extracellular space] <-> D-glucuronate [cytosol] + H+ [cytosol] | several | - | - | -
D-glucose transport via ABC system | ATP [cytosol] + D-glucose [extracellular space] + H2O [cytosol] -> ADP [cytosol] + D-glucose [cytosol] + H+ [cytosol] + phosphate [cytosol] | several | 3.6.3.17 | - | -
Glucuronate transport in via proton symport Galantamine Glucuronide | Galantamine Glucuronide [extracellular space] + H+ [extracellular space] -> Galantamine Glucuronide [cytosol] + H+ [cytosol] | several | - | - | -
beta-glucuronidase reaction product export Galantamine | Galantamine [cytosol] -> Galantamine [extracellular space] | several | - | - | -
4-aminobutyrate/glutamate antiport | 4-Aminobutanoate [cytosol] + L-glutamate [extracellular space] <-> 4-Aminobutanoate [extracellular space] + L-glutamate [cytosol] | several | - | HGAM_RS19775 | -
Glycyl-L-asparagine transport via ABC system | ATP [cytosol] + Glycyl-L-asparagine [extracellular space] + H2O [cytosol] -> ADP [cytosol] + Glycyl-L-asparagine [cytosol] + H+ [cytosol] + phosphate [cytosol] | several | - | HGAM_RS09585 | -
Glycyl-L-aspartate transport via ABC system | ATP [cytosol] + Glycyl-L-aspartate [extracellular space] + H2O [cytosol] -> ADP [cytosol] + Glycyl-L-aspartate [cytosol] + H+ [cytosol] + phosphate [cytosol] | several | - | HGAM_RS09585 | -
Glycine betaine transport via ABC system | ATP [cytosol] + glycine betaine [extracellular space] + H2O [cytosol] -> ADP [cytosol] + glycine betaine [cytosol] + H+ [cytosol] + phosphate [cytosol] | several | - | HGAM_RS14815 or HGAM_RS14800 or HGAM_RS14805 | -
sn-Glycerol 3-phosphate transport via ABC system | ATP [cytosol] + Glycerol 3-phosphate [extracellular space] + H2O [cytosol] -> ADP [cytosol] + Glycerol 3-phosphate [cytosol] + H+ [cytosol] + phosphate [cytosol] | several | 3.6.3.20 | HGAM_RS15610 or HGAM_RS13665 | -
Gly-Cys ABC transporter | ATP [cytosol] + Gly-Cys [extracellular space] + H2O [cytosol] -> ADP [cytosol] + Gly-Cys [cytosol] + H+ [cytosol] + phosphate [cytosol] | several | - | HGAM_RS09585 | -
Glycerol Transport via Channel | Glycerol [cytosol] <-> Glycerol [extracellular space] | several | - | HGAM_RS19750 | -
Glycyl-L-glutamine transport via ABC system | ATP [cytosol] + Glycyl-L-glutamine [extracellular space] + H2O [cytosol] -> ADP [cytosol] + Glycyl-L-glutamine [cytosol] + H+ [cytosol] + phosphate [cytosol] | several | - | HGAM_RS09585 | -
Glycyl-L-glutamate transport via ABC system | ATP [cytosol] + Glycyl-L-glutamate [extracellular space] + H2O [cytosol] -> ADP [cytosol] + Glycyl-L-glutamate [cytosol] + H+ [cytosol] + phosphate [cytosol] | several | - | HGAM_RS09585 | -
Transport of Glycylleucine by the Apical Pept1 Amino Acid Transporters | Glycylleucine [extracellular space] + H+ [extracellular space] -> Glycylleucine [cytosol] + H+ [cytosol] | several | - | HGAM_RS09585 | -
Glycyl-L-methionine transport via ABC system | ATP [cytosol] + Glycyl-L-methionine [extracellular space] + H2O [cytosol] -> ADP [cytosol] + Glycyl-L-methionine [cytosol] + H+ [cytosol] + phosphate [cytosol] | several | - | HGAM_RS09585 | -
Glycyl-L-phenylalanine transport via ABC system | ATP [cytosol] + Glycylphenylalanine [extracellular space] + H2O [cytosol] -> ADP [cytosol] + Glycylphenylalanine [cytosol] + H+ [cytosol] + phosphate [cytosol] | several | - | HGAM_RS09585 | -
Glycyl-L-proline transport via ABC system | ATP [cytosol] + Glycylproline [extracellular space] + H2O [cytosol] -> ADP [cytosol] + Glycylproline [cytosol] + H+ [cytosol] + phosphate [cytosol] | several | - | HGAM_RS09585 | -
Glycyl-L-tyrosine transport via ABC system | ATP [cytosol] + Glycyl-L-tyrosine [extracellular space] + H2O [cytosol] -> ADP [cytosol] + Glycyl-L-tyrosine [cytosol] + H+ [cytosol] + phosphate [cytosol] | several | - | HGAM_RS09585 | -
Glucuronate transport in via proton symport Gemfibrozil 1-O-Beta-Glucuronide | Gemfibrozil 1-O-Beta-Glucuronide [extracellular space] + H+ [extracellular space] -> Gemfibrozil 1-O-Beta-Glucuronide [cytosol] + H+ [cytosol] | several | - | - | -
Glucuronate transport in via proton symport M3 Glucuronide | M3 Glucuronide [extracellular space] + H+ [extracellular space] -> M3 Glucuronide [cytosol] + H+ [cytosol] | several | - | - | -
beta-glucuronidase reaction product export Gemfibrozil M3 (Benzoic Acid Metabolite) | Gemfibrozil M3 (Benzoic Acid Metabolite) [cytosol] -> Gemfibrozil M3 (Benzoic Acid Metabolite) [extracellular space] | several | - | - | -
Glucuronate transport in via proton symport M2 Glucuronide | M2 Glucuronide [extracellular space] + H+ [extracellular space] -> M2 Glucuronide [cytosol] + H+ [cytosol] | several | - | - | -
beta-glucuronidase reaction product export Gemfibrozil M2 (Benzyl Alcohol Metabolite) | Gemfibrozil M2 (Benzyl Alcohol Metabolite) [cytosol] -> Gemfibrozil M2 (Benzyl Alcohol Metabolite) [extracellular space] | several | - | - | -
Glucuronate transport in via proton symport M1 Glucuronide | M1 Glucuronide [extracellular space] + H+ [extracellular space] -> M1 Glucuronide [cytosol] + H+ [cytosol] | several | - | - | -
beta-glucuronidase reaction product export Gemfibrozil M1 (4-Ring Hydroxylated Metabolite) | Gemfibrozil M1 (4-Ring Hydroxylated Metabolite) [cytosol] -> Gemfibrozil M1 (4-Ring Hydroxylated Metabolite) [extracellular space] | several | - | - | -
beta-glucuronidase reaction product export Gemfibrozil | Gemfibrozil [cytosol] -> Gemfibrozil [extracellular space] | several | - | - | -
Glucuronate transport in via proton symport glucuronide-thiomethyl-acetaminophen conjugate | glucuronide-thiomethyl-acetaminophen conjugate [extracellular space] + H+ [extracellular space] -> glucuronide-thiomethyl-acetaminophen conjugate [cytosol] + H+ [cytosol] | several | - | - | -
H2O Transport via Diffusion | H2O [extracellular space] <-> H2O [cytosol] | several | - | - | -
Heme transport via ABC system | ATP [cytosol] + H2O [cytosol] + Protoheme [extracellular space] -> ADP [cytosol] + H+ [cytosol] + Protoheme [cytosol] + phosphate [cytosol] | several | 3.6.3.41 | - | -
Mercury (Hg+2) ABC transporter | ATP [cytosol] + H2O [cytosol] + Hg2+ [cytosol] -> ADP [cytosol] + H+ [cytosol] + Hg2+ [extracellular space] + phosphate [cytosol] | several | - | HGAM_RS16130 or HGAM_RS03065 | -
Glucuronate transport in via proton symport Hesperetin 3 7-Diglucuronide | H+ [extracellular space] + Hesperetin 3,7-Diglucuronide [extracellular space] -> H+ [cytosol] + Hesperetin 3,7-Diglucuronide [cytosol] | several | - | - | -
Glucuronate transport in via proton symport Hesperetin 3-O-Glucuronide 7-Sulfate | H+ [extracellular space] + Hesperetin 3-O-Glucuronide 7-Sulfate [extracellular space] -> H+ [cytosol] + Hesperetin 3-O-Glucuronide 7-Sulfate [cytosol] | several | - | - | -
beta-glucuronidase reaction product export Hesperetin 3-O-Sulfate | Hesperetin 3-O-Sulfate [cytosol] -> Hesperetin 3-O-Sulfate [extracellular space] | several | - | - | -
Glucuronate transport in via proton symport Hesperetin 7-O-Glucuronide 3-Sulfate | H+ [extracellular space] + Hesperetin 7-O-Glucuronide 3-Sulfate [extracellular space] -> H+ [cytosol] + Hesperetin 7-O-Glucuronide 3-Sulfate [cytosol] | several | - | - | -
beta-glucuronidase reaction product export Hesperetin 7-O-Sulfate | Hesperetin 7-O-Sulfate [cytosol] -> Hesperetin 7-O-Sulfate [extracellular space] | several | - | - | -
beta-glucuronidase reaction product export Hesperetin | Hesperetin [cytosol] -> Hesperetin [extracellular space] | several | - | - | -
Hypoxanthine Transport | Hypoxanthine [extracellular space] <-> Hypoxanthine [cytosol] | several | - | HGAM_RS12860 | -
Glucuronate transport in via proton symport ibuprofen acyl glucuronide | H+ [extracellular space] + ibuprofen acyl glucuronide [extracellular space] -> H+ [cytosol] + ibuprofen acyl glucuronide [cytosol] | several | - | - | -
beta-glucuronidase reaction product export ibuprofen-S | ibuprofen-S [cytosol] -> ibuprofen-S [extracellular space] | several | - | - | -
L-isoleucine transport via ABC system | ATP [cytosol] + H2O [cytosol] + L-isoleucine [extracellular space] -> ADP [cytosol] + H+ [cytosol] + L-isoleucine [cytosol] + phosphate [cytosol] | several | - | (HGAM_RS03780 or HGAM_RS03270 or HGAM_RS18890) or (HGAM_RS15650 or HGAM_RS03760) or (HGAM_RS03290 or HGAM_RS10795) or (HGAM_RS18895 or HGAM_RS03275 or HGAM_RS17595) or (HGAM_RS10800 or HGAM_RS03765 or HGAM_RS03285) | -
Glucuronate transport in via proton symport Indomethacin Glucuronide | H+ [extracellular space] + Indomethacin Glucuronide [extracellular space] -> H+ [cytosol] + Indomethacin Glucuronide [cytosol] | several | - | - | -
beta-glucuronidase reaction product export Indomethacin | Indomethacin [cytosol] -> Indomethacin [extracellular space] | several | - | - | -
Glucuronate transport in via proton symport Indanyl Glucuronide M1 | H+ [extracellular space] + Indanyl Glucuronide M1 [extracellular space] -> H+ [cytosol] + Indanyl Glucuronide M1 [cytosol] | several | - | - | -
beta-glucuronidase reaction product export Indinavir | Indinavir [cytosol] -> Indinavir [extracellular space] | several | - | - | -
Glucuronate transport in via proton symport Isosorbide 5-Mononitrate 2-Beta-D-Glucuronide | H+ [extracellular space] + Isosorbide 5-Mononitrate 2-Beta-D-Glucuronide [extracellular space] -> H+ [cytosol] + Isosorbide 5-Mononitrate 2-Beta-D-Glucuronide [cytosol] | several | - | - | -
beta-glucuronidase reaction product export Isosorbide 5-Mononitrate | Isosorbide 5-Mononitrate [cytosol] -> Isosorbide 5-Mononitrate [extracellular space] | several | - | - | -
Glucuronate transport in via proton symport Ketoprofen Glucuronide | H+ [extracellular space] + Ketoprofen Glucuronide [extracellular space] -> H+ [cytosol] + Ketoprofen Glucuronide [cytosol] | several | - | - | -
beta-glucuronidase reaction product export Ketoprofen (2-(3-Benzoylphenyl)Propionic Acid) | Ketoprofen (2-(3-Benzoylphenyl)Propionic Acid) [cytosol] -> Ketoprofen (2-(3-Benzoylphenyl)Propionic Acid) [extracellular space] | several | - | - | -
Lactulose transport via proton symport | H+ [extracellular space] + Lactulose [extracellular space] <-> H+ [cytosol] + Lactulose [cytosol] | several | - | - | -
L-leucine transport via ABC system | ATP [cytosol] + H2O [cytosol] + L-leucine [extracellular space] -> ADP [cytosol] + H+ [cytosol] + L-leucine [cytosol] + phosphate [cytosol] | several | - | (HGAM_RS03270 or HGAM_RS18890 or HGAM_RS03780) or (HGAM_RS03760 or HGAM_RS15650) or (HGAM_RS03290 or HGAM_RS10795) or (HGAM_RS17595 or HGAM_RS18895 or HGAM_RS03275) or (HGAM_RS10800 or HGAM_RS03765 or HGAM_RS03285) | -
beta-glucuronidase reaction product export Losartan-E3174/ losartan-M6 | Losartan-E3174/ losartan-M6 [cytosol] -> Losartan-E3174/ losartan-M6 [extracellular space] | several | - | - | -
Glucuronate transport in via proton symport Losartan-N1-glucuronide | H+ [extracellular space] + Losartan-N1-glucuronide [extracellular space] -> H+ [cytosol] + Losartan-N1-glucuronide [cytosol] | several | - | - | -
Glucuronate transport in via proton symport Losartan-M4 (glucuronide derivative) | H+ [extracellular space] + Losartan-M4 (glucuronide derivative) [extracellular space] -> H+ [cytosol] + Losartan-M4 (glucuronide derivative) [cytosol] | several | - | - | -
Glucuronate transport in via proton symport Losartan-N2-glucuronide / Losartan-M7 | H+ [extracellular space] + Losartan-N2-glucuronide / Losartan-M7 [extracellular space] -> H+ [cytosol] + Losartan-N2-glucuronide / Losartan-M7 [cytosol] | several | - | - | -
beta-glucuronidase reaction product export Losartan | Losartan [cytosol] -> Losartan [extracellular space] | several | - | - | -
maltohexaose transport via ABC system | ATP [cytosol] + H2O [cytosol] + Maltohexaose [extracellular space] -> ADP [cytosol] + H+ [cytosol] + Maltohexaose [cytosol] + phosphate [cytosol] | several | - | HGAM_RS13670 or HGAM_RS13680 | -
Maltotriose transport via ABC system | ATP [cytosol] + H2O [cytosol] + maltotriose [extracellular space] -> ADP [cytosol] + H+ [cytosol] + maltotriose [cytosol] + phosphate [cytosol] | several | 3.6.3 | unknown genes and HGAM_RS13680 and HGAM_RS13670 | -
maltose transport via ABC system | ATP [cytosol] + H2O [cytosol] + Maltose [extracellular space] -> ADP [cytosol] + H+ [cytosol] + Maltose [cytosol] + phosphate [cytosol] | several | 3.6.3.19 | HGAM_RS13680 and HGAM_RS13670 and unknown gene | -
Glucuronate transport in via proton symport Midazolam-glucuronide | H+ [extracellular space] + Midazolam-Glucuronide [extracellular space] -> H+ [cytosol] + Midazolam-Glucuronide [cytosol] | several | - | - | -
Glucuronate transport in via proton symport Midazolam Glucuronide | H+ [extracellular space] + Midazolam Glucuronide [extracellular space] -> H+ [cytosol] + Midazolam Glucuronide [cytosol] | several | - | - | -
beta-glucuronidase reaction product export Midazolam | Midazolam [cytosol] -> Midazolam [extracellular space] | several | - | - | -
L-methionyl-L-alanine transport via ABC system | ATP [cytosol] + H2O [cytosol] + L-methionyl-L-alanine [extracellular space] -> ADP [cytosol] + H+ [cytosol] + L-methionyl-L-alanine [cytosol] + phosphate [cytosol] | several | - | HGAM_RS09585 | -
D-methionine transport via ABC system | ATP [cytosol] + H2O [cytosol] + D-Methionine [extracellular space] -> ADP [cytosol] + H+ [cytosol] + D-Methionine [cytosol] + phosphate [cytosol] | several | - | HGAM_RS06470 and HGAM_RS06480 and unknown gene | -
L-methionine S-oxide transport via ABC system | ATP [cytosol] + H2O [cytosol] + L-Methionine Sulfoxide [extracellular space] -> ADP [cytosol] + H+ [cytosol] + L-Methionine Sulfoxide [cytosol] + phosphate [cytosol] | several | - | HGAM_RS06470 and HGAM_RS06480 and unknown gene | -
L-methionine R-oxide transport via ABC system | ATP [cytosol] + H2O [cytosol] + L-methionine-R-sulfoxide [extracellular space] -> ADP [cytosol] + H+ [cytosol] + L-methionine-R-sulfoxide [cytosol] + phosphate [cytosol] | several | - | unknown gene and HGAM_RS06470 and HGAM_RS06480 | -
L-methionine transport via ABC system | ATP [cytosol] + H2O [cytosol] + L-methionine [extracellular space] -> ADP [cytosol] + H+ [cytosol] + L-methionine [cytosol] + phosphate [cytosol] | several | - | unknown gene and HGAM_RS06470 and HGAM_RS06480 | -
Glucuronate transport in via proton symport Misonidazole Glucuronide | H+ [extracellular space] + Misonidazole Glucuronide [extracellular space] -> H+ [cytosol] + Misonidazole Glucuronide [cytosol] | several | - | - | -
beta-glucuronidase reaction product export Misonidazole | Misonidazole [cytosol] -> Misonidazole [extracellular space] | several | - | - | -
manganese transport via ABC system | ATP [cytosol] + H2O [cytosol] + Mn2+ [extracellular space] -> ADP [cytosol] + H+ [cytosol] + Mn2+ [cytosol] + phosphate [cytosol] | several | 3.6.3.35 | HGAM_RS04375 and HGAM_RS04380 and HGAM_RS04385 and unknown gene | -
Glucuronate transport in via proton symport Morphine 3-Glucuronide | H+ [extracellular space] + Morphine 3-Glucuronide [extracellular space] -> H+ [cytosol] + Morphine 3-Glucuronide [cytosol] | several | - | - | -
Glucuronate transport in via proton symport Morphine 6-Glucuronide | H+ [extracellular space] + Morphine 6-Glucuronide [extracellular space] -> H+ [cytosol] + Morphine 6-Glucuronide [cytosol] | several | - | - | -
beta-glucuronidase reaction product export Morphine | Morphine [cytosol] -> Morphine [extracellular space] | several | - | - | -
Glucuronate transport in via proton symport Metronidazole Beta-D-Glucuronide | H+ [extracellular space] + Metronidazole Beta-D-Glucuronide [extracellular space] -> H+ [cytosol] + Metronidazole Beta-D-Glucuronide [cytosol] | several | - | - | -
beta-glucuronidase reaction product export Metronidazole | Metronidazole [cytosol] -> Metronidazole [extracellular space] | several | - | - | -
Sodium Proton Antiporter (H:Na Is 1:1) | H+ [extracellular space] + Sodium [cytosol] <-> H+ [cytosol] + Sodium [extracellular space] | several | - | (HGAM_RS17270 or HGAM_RS00755) or (HGAM_RS02110 or HGAM_RS06370) or ((HGAM_RS02110 or HGAM_RS06370) and HGAM_RS19220) | -
Transport of Ammonium ion | Ammonium [extracellular space] <-> Ammonium [cytosol] | several | 3.2.1.18 | - | -
nitrite transport in via proton symport, reversible | H+ [extracellular space] + Nitrite [extracellular space] <-> H+ [cytosol] + Nitrite [cytosol] | several | - | HGAM_RS12510 or HGAM_RS17955 or HGAM_RS17150 | -
nitrate transport in via proton symport | H+ [extracellular space] + Nitrate [extracellular space] -> H+ [cytosol] + Nitrate [cytosol] | several | - | HGAM_RS12510 or HGAM_RS17955 or HGAM_RS17150 | -
Glucuronate transport in via proton symport Nisoldipine (M5) Glucuronide | H+ [extracellular space] + Nisoldipine (M5) Glucuronide [extracellular space] -> H+ [cytosol] + Nisoldipine (M5) Glucuronide [cytosol] | several | - | - | -
beta-glucuronidase reaction product export Nisoldipine (M5) | Nisoldipine (M5) [cytosol] -> Nisoldipine (M5) [extracellular space] | several | - | - | -
Glucuronate transport in via proton symport Norverapamil Glucuronide | H+ [extracellular space] + Norverapamil Glucuronide [extracellular space] -> H+ [cytosol] + Norverapamil Glucuronide [cytosol] | several | - | - | -
beta-glucuronidase reaction product export Norverapamil | Norverapamil [cytosol] -> Norverapamil [extracellular space] | several | - | - | -
Glucuronate transport in via proton symport N-Hydroxylated Phenacetin Glucuronide | N-Hydroxylated Phenacetin Glucuronide [extracellular space] + H+ [extracellular space] -> N-Hydroxylated Phenacetin Glucuronide [cytosol] + H+ [cytosol] | several | - | - | -
beta-glucuronidase reaction product export N-Hydroxylated Phenacetin | N-Hydroxylated Phenacetin [cytosol] -> N-Hydroxylated Phenacetin [extracellular space] | several | - | - | -
O2 transport in via diffusion | O2 [extracellular space] -> O2 [cytosol] | several | - | - | -
Octadecanoate transport via proton symport | H+ [extracellular space] + octadecanoate (n-C18:0) [extracellular space] -> H+ [cytosol] + octadecanoate (n-C18:0) [cytosol] | several | - | - | -